Organism: Kryptolebias marmoratus. Proteins placed by automatic annotation (unreviewed entries).

Member: aldose 1-epimerase (EC 5.1.3.3). Genes: ENSKMAG00000014893.1 (A0A3Q3AU02)
  alpha-D-glucose = beta-D-glucose [RHEA:10264]
  alpha-D-galactose = beta-D-galactose [RHEA:28675]
Member: UDP-glucose--hexose-1-phosphate uridylyltransferase (EC 2.7.7.12). Genes: ENSKMAG00000015181.1 (A0A3Q3ATW7)
  alpha-D-galactose 1-phosphate + UDP-alpha-D-glucose = alpha-D-glucose 1-phosphate + UDP-alpha-D-galactose [RHEA:13989]
Member: UDP-glucose 4-epimerase (EC 5.1.3.2); UDP-N-acetylglucosamine 4-epimerase (EC 5.1.3.7). Genes: ENSKMAG00000013456.1 (A0A3Q3G0W2)
  UDP-alpha-D-glucose = UDP-alpha-D-galactose [RHEA:22168]
  UDP-N-acetyl-alpha-D-glucosamine = UDP-N-acetyl-alpha-D-galactosamine [RHEA:20517]

Pathway: galactose metabolism (carbohydrate metabolism) in Kryptolebias marmoratus.
